Purine nucleoside salvage in Aquiflexum balticum DSM 16537

Class: Purine metabolism. Proteins placed by automatic annotation (unreviewed entries).

Other members. Genes: SAMN00777080_0205 (A0A1W2GY96), SAMN00777080_0206 (A0A1W2GZL4)
